AGORA2 Clostridium baratii str Sullivan: Pyrimidine synthesis
Organism: Clostridium baratii str Sullivan
23 reactions and 21 genes.

reaction | equation | compartment | EC | gene rule | PMID
CBPS: Carbamoyl-Phosphate Synthase (Glutamine-Hydrolysing) | 2 ATP + L-glutamine + Water + Bicarbonate => 2 ADP + Carbamoyl phosphate + L-glutamate + 2 proton + hydrogenphosphate | cytosol | 6.3.5.5 | U729_RS05745 and U729_RS05740 | -
ASPCT: aspartate carbamoyltransferase | L-aspartate + Carbamoyl phosphate => N-Carbamoyl-L-aspartate + proton + hydrogenphosphate | cytosol | 2.1.3.2 | U729_RS09955 or U729_RS09960 | -
DHORTS: Dihydroorotase | (S)-dihydroorotate + Water <=> N-Carbamoyl-L-aspartate + proton | cytosol | 3.5.2.3 | U729_RS09965 | -
CTPS2: CTP Synthase (Glutamine) | ATP + L-glutamine + Water + UTP => ADP + CTP + L-glutamate + 2 proton + hydrogenphosphate | cytosol | 6.3.4.2 | U729_RS07905 | -
DHORD2: dihydoorotic acid dehydrogenase (quinone8) | (S)-dihydroorotate + Ubiquinone-8 => Orotate + Ubiquinol-8 | cytosol | 1.3.5.2 | U729_RS09975 and U729_RS09980 | -
OROTPT: Orotidine-5-phosphate pyrophosphate phosphoribosyltransferase | Orotate + 5-Phospho-alpha-D-ribose 1-diphosphate => Orotidine 5-phosphate + Diphosphate | cytosol | 2.4.2.10 | U729_RS09985 | -
OMPDC: Orotidine-5-Phosphate Decarboxylase | proton + Orotidine 5-phosphate => Carbon dioxide + UMP | cytosol | 4.1.1.23 | U729_RS09970 | -
DHORD5: dihydroorotic acid (menaquinone-8) | (S)-dihydroorotate + Menaquinone 8 => Menaquinol 8 + Orotate | cytosol | 1.3.5.2 | U729_RS09980 and U729_RS09975 | -
URIK1: Uridine Kinase (ATP:Uridine) | ATP + Uridine => ADP + proton + UMP | cytosol | 2.7.1.213, 2.7.1.48 | U729_RS12585 or U729_RS01955 | -
URIK10: cytidine kinase (dCTP:Cytidine) | Cytidine + dCTP => CMP + dCDP + proton | cytosol | 2.7.1.48 | U729_RS12585 | -
URIK11: cytidine kinase (dUTP:Cytidine) | Cytidine + dUTP => CMP + dUDP + proton | cytosol | 2.7.1.48 | U729_RS12585 | -
URIK12: cytidine kinase (dATP:Cytidine) | Cytidine + dATP => CMP + dADP + proton | cytosol | 2.7.1.48 | U729_RS12585 | -
URIK13: cytidine kinase (dGTP:Cytidine) | Cytidine + dGTP => CMP + dGDP + proton | cytosol | 2.7.1.48 | U729_RS12585 | -
URIK14: cytidine kinase (dTTP:Cytidine) | Cytidine + dTTP => CMP + dTDP + proton | cytosol | 2.7.1.48 | U729_RS12585 | -
URIK2: uridine kinase (GTP:Uridine) | GTP + Uridine => GDP + proton + UMP | cytosol | 2.7.1.48 | U729_RS12585 or U729_RS01955 | -
URIK3: uridine kinase (ITP:Uridine) | ITP(3-) + Uridine => proton + IDP(3-) + UMP | cytosol | 2.7.1.48 | U729_RS12585 or U729_RS01955 | -
URIK4: uridine kinase (UTP:Uridine) | Uridine + UTP => proton + UDP + UMP | cytosol | 2.7.1.48 | U729_RS12585 | -
URIK5: uridine kinase (dCTP:Uridine) | dCTP + Uridine => dCDP + proton + UMP | cytosol | 2.7.1.48 | U729_RS12585 | -
URIK6: uridine kinase (dUTP:Uridine) | dUTP + Uridine => dUDP + proton + UMP | cytosol | 2.7.1.48 | U729_RS12585 | -
URIK7: uridine kinase (dATP:Uridine) | dATP + Uridine => dADP + proton + UMP | cytosol | 2.7.1.48 | U729_RS12585 | -
URIK8: uridine kinase (dGTP:Uridine) | dGTP + Uridine => dGDP + proton + UMP | cytosol | 2.7.1.48 | U729_RS12585 | -
URIK9: uridine kinase (dTTP:Uridine) | dTTP + Uridine => dTDP + proton + UMP | cytosol | 2.7.1.48 | U729_RS12585 | -
YUMPS: yUMP synthetase | alpha-D-Ribose 5-phosphate + uracil <=> Water + Pseudouridine 5-phosphate | cytosol | 4.2.1.70 | (U729_RS13630 and (U729_RS12105 or U729_RS06775)) or (unknown gene and (U729_RS07360 or U729_RS03710) and U729_RS13285 and U729_RS09365 and unknown gene and (U729_RS08495 or U729_RS14005)) | -